Active Dual specificity mitogen-activated protein kinase kinase 1 (Dual specificity mitogen-activated protein kinase kinase 6, MAP2K6, UniProt Q5E9X2)

Organism: Bos taurus
Cofactors: Phosphate
EC: 2.7.12.2

Function:
Dual specificity protein kinase which acts as an essential component of the MAP kinase signal transduction pathway. With MAP3K3/MKK3, catalyzes the concomitant phosphorylation of a threonine and a tyrosine residue in the MAP kinases p38 MAPK11, MAPK12, MAPK13 and MAPK14 and plays an important role in the regulation of cellular responses to cytokines and all kinds of stresses. Especially, MAP2K3/MKK3 and MAP2K6/MKK6 are both essential for the activation of MAPK11 and MAPK13 induced by environmental stress, whereas MAP2K6/MKK6 is the major MAPK11 activator in response to TNF. MAP2K6/MKK6 also phosphorylates and activates PAK6. The p38 MAP kinase signal transduction pathway leads to direct activation of transcription factors. Nuclear targets of p38 MAP kinase include the transcription factors ATF2 and ELK1. Within the p38 MAPK signal transduction pathway, MAP3K6/MKK6 mediates phosphorylation of STAT4 through MAPK14 activation, and is therefore required for STAT4 activation and STAT4-regulated gene expression in response to IL-12 stimulation. The pathway is also crucial for IL-6-induced SOCS3 expression and down-regulation of IL-6-mediated gene induction; and for IFNG-dependent gene transcription. Has a role in osteoclast differentiation through NF-kappa-B transactivation by TNFSF11, and in endochondral ossification and since SOX9 is another likely downstream target of the p38 MAPK pathway. MAP2K6/MKK6 mediates apoptotic cell death in thymocytes. Acts also as a regulator for melanocytes dendricity, through the modulation of Rho family GTPases (By similarity).

Reactions catalysed:
Inactive Mitogen-activated protein kinase 1 => Active Mitogen-activated protein kinase 1

Reactions it takes part in:
Inactive Dual specificity mitogen-activated protein kinase kinase 1 => Active Dual specificity mitogen-activated protein kinase kinase 1; catalysed by RAF proto-oncogene serine/threonine-protein kinase recruited by GTPase HRas

Regulation:
RAF proto-oncogene serine/threonine-protein kinase activates (+) Active Dual specificity mitogen-activated protein kinase kinase 1
Active Dual specificity mitogen-activated protein kinase kinase 1 activates (+) Mitogen-activated protein kinase 3
Active Dual specificity mitogen-activated protein kinase kinase 1 activates (+) Mitogen-activated protein kinase
RAF proto-oncogene serine/threonine-protein kinase without zinc activates (+) Active Dual specificity mitogen-activated protein kinase kinase 1
Active Dual specificity mitogen-activated protein kinase kinase 1 activates (+) Mitogen-activated protein kinase 3 with Phosphate
RAF proto-oncogene serine/threonine-protein kinase with Phosphate activates (+) Active Dual specificity mitogen-activated protein kinase kinase 1